A KEGG organism pathway
Organism: Xanthomonas cerealis (Prokaryotes > Bacteria > other Gammaproteobacteria > Xanthomonas)
Derived from the reference map by orthology, which does not show that the pathway is active here.
Only part of this genome's gene assignments is listed here.

Genes
- mmuM (KHA79_13385): homocysteine S-methyltransferase [K00547; EC 2.1.1.10]

This pathway is Folate transport and metabolism - Xanthomonas cerealis.
KEGG pathway xcs04981
Class: Organismal Systems > Digestive system
